Organism: Enterobacter cloacae subsp. cloacae ATCC 13047. Proteins placed by automatic annotation (unreviewed entries).

Member: molybdopterin synthase (EC 2.8.1.12). Genes: moaE (ECL_02949, A0A0H3CKS4)
  2 [molybdopterin-synthase sulfur-carrier protein]-C-terminal-Gly-aminoethanethioate + cyclic pyranopterin phosphate + H2O = molybdopterin + 2 [molybdopterin-synthase sulfur-carrier protein]-C-terminal Gly-Gly + 2 H(+) [RHEA:26333]
Member: molybdopterin adenylyltransferase (EC 2.7.7.75). Genes: ECL_00822 (A0A0H3CGH2)
  molybdopterin + ATP + H(+) = adenylyl-molybdopterin + diphosphate [RHEA:31331]
Member: molybdopterin molybdotransferase (EC 2.10.1.1). Genes: ECL_02892 (A0A0H3CKL3)
  adenylyl-molybdopterin + molybdate = Mo-molybdopterin + AMP + H(+) [RHEA:35047]
Member: GTP 3',8-cyclase (EC 4.1.99.22). Genes: moaA (ECL_02953, A0A0H3CPL8)
  GTP + AH2 + S-adenosyl-L-methionine = (8S)-3',8-cyclo-7,8-dihydroguanosine 5'-triphosphate + 5'-deoxyadenosine + L-methionine + A + H(+) [RHEA:49576]
Member: cyclic pyranopterin monophosphate synthase (EC 4.6.1.17). Genes: moaC (ECL_02951, A0A0H3CMD3)
  (8S)-3',8-cyclo-7,8-dihydroguanosine 5'-triphosphate = cyclic pyranopterin phosphate + diphosphate [RHEA:49580]
Other members. Genes: moaD (ECL_02950, A0A0H3CLJ1), moaB (ECL_02952, A0A0H3CMU8)

Pathway: molybdopterin biosynthesis (cofactor biosynthesis) in Enterobacter cloacae subsp. cloacae ATCC 13047.
